Pathway: Cysteine and methionine metabolism - Shigella sp. PAMC 28760
KEGG pathway shq00270
Organism: Shigella sp. PAMC 28760 (Prokaryotes > Bacteria > Enterobacteria > Shigella)
Derived from the reference map by orthology, which does not show that the pathway is active here.
Class: Metabolism > Amino acid metabolism

Cysteine and methionine are sulfur-containing amino acids. Cysteine is synthesized from serine through different pathways in different organism groups. In bacteria and plants, cysteine is converted from serine (via acetylserine) by transfer of hydrogen sulfide. In animals, methionine-derived homocysteine is used as sulfur source and its condensation product with serine (cystathionine) is converted to cysteine. Cysteine is metabolized to pyruvate in multiple routes. Methionine is an essential amino acid, which animals cannot synthesize. In bacteria and plants, methionine is synthesized from aspartate. S-Adenosylmethionine (SAM), synthesized from methionine and ATP, is a methyl group donor in many important transfer reactions including DNA methylation for regulation of gene expression. SAM may also be used to regenerate methionine in the methionine salvage pathway.

## Methionine biosynthesis, aspartate => homoserine => methionine (module M00017, complete in this genome)
(1) L-Aspartate => 4-Phospho-L-aspartate. ATP + L-Aspartate <=> ADP + 4-Phospho-L-aspartate (R00480, EC 2.7.2.4). Catalysed by aspartate kinase: A0259_01710; bifunctional aspartokinase / homoserine dehydrogenase 1: thrA (A0259_03825); bifunctional aspartokinase / homoserine dehydrogenase 2: metL (A0259_01280).
(2) 4-Phospho-L-aspartate => L-Aspartate 4-semialdehyde. L-Aspartate 4-semialdehyde + Orthophosphate + NADP+ <=> 4-Phospho-L-aspartate + NADPH + H+ (R02291, EC 1.2.1.11). Catalysed by aspartate-semialdehyde dehydrogenase: A0259_20930.
(3) L-Aspartate 4-semialdehyde <=> L-Homoserine. L-Homoserine + NAD+ <=> L-Aspartate 4-semialdehyde + NADH + H+ (R01773, EC 1.1.1.3). Catalysed by bifunctional aspartokinase / homoserine dehydrogenase 1: thrA; bifunctional aspartokinase / homoserine dehydrogenase 2: metL. Alternatively: L-Homoserine + NADP+ <=> L-Aspartate 4-semialdehyde + NADPH + H+ (R01775, EC 1.1.1.3). Catalysed by bifunctional aspartokinase / homoserine dehydrogenase 1: thrA; bifunctional aspartokinase / homoserine dehydrogenase 2: metL.
(4) L-Homoserine <=> O-Succinyl-L-homoserine. Succinyl-CoA + L-Homoserine <=> CoA + O-Succinyl-L-homoserine (R01777, EC 2.3.1.46). Catalysed by homoserine O-succinyltransferase/O-acetyltransferase: A0259_01655.
(5) O-Succinyl-L-homoserine => L-Cystathionine. O-Succinyl-L-homoserine + L-Cysteine <=> L-Cystathionine + Succinate (R03260, EC 2.5.1.48). Catalysed by cystathionine gamma-synthase: A0259_01275.
(6) From the product of step 3: L-Homoserine => O-Phospho-L-homoserine. ATP + L-Homoserine <=> ADP + O-Phospho-L-homoserine (R01771, EC 2.7.1.39). Catalysed by homoserine kinase: A0259_03830.
(7) O-Phospho-L-homoserine => L-Cystathionine. Reaction R13363. No gene is listed for this step.
(8) L-Cystathionine => L-Homocysteine. L-Cystathionine + H2O <=> L-Homocysteine + Ammonia + Pyruvate (R01286, EC 4.4.1.13). Catalysed by cysteine-S-conjugate beta-lyase: A0259_18775; cysteine-S-conjugate beta-lyase: A0259_12135.
(9) L-Homocysteine => L-Methionine. 5-Methyltetrahydrofolate + L-Homocysteine <=> Tetrahydrofolate + L-Methionine (R00946, EC 2.1.1.13). Catalysed by 5-methyltetrahydrofolate--homocysteine methyltransferase: metH (A0259_01685). Alternatively: 5-Methyltetrahydropteroyltri-L-glutamate + L-Homocysteine <=> Tetrahydropteroyltri-L-glutamate + L-Methionine (R04405, EC 2.1.1.14). Catalysed by 5-methyltetrahydropteroyltriglutamate--homocysteine methyltransferase: A0259_00625.

## Cysteine biosynthesis, serine => cysteine (module M00021, complete in this genome)
(1) L-Serine <=> O-Acetyl-L-serine. L-Serine + Acetyl-CoA <=> O-Acetyl-L-serine + CoA (R00586, EC 2.3.1.30). Catalysed by serine O-acetyltransferase: cysE (A0259_21905).
(2) O-Acetyl-L-serine + Hydrogen sulfide => L-Cysteine. O-Acetyl-L-serine + Hydrogen sulfide <=> L-Cysteine + Acetate (R00897, EC 2.5.1.47). Catalysed by cysteine synthase: A0259_15810.

## Cysteine biosynthesis, methionine => cysteine (module M00609, partly present)
(1) L-Methionine => S-Adenosyl-L-methionine. Orthophosphate + Diphosphate + S-Adenosyl-L-methionine <=> ATP + L-Methionine + H2O (R00177, EC 2.5.1.6). Catalysed by S-adenosylmethionine synthetase: A0259_18270.
(2) S-Adenosyl-L-methionine => S-Adenosyl-L-homocysteine. Reaction R10404. No gene is listed for this step.
(3) S-Adenosyl-L-homocysteine => S-Ribosyl-L-homocysteine. S-Adenosyl-L-homocysteine + H2O <=> S-Ribosyl-L-homocysteine + Adenine (R00194, EC 3.2.2.9). Catalysed by adenosylhomocysteine nucleosidase: A0259_04645.
(4) S-Ribosyl-L-homocysteine => L-Homocysteine. S-Ribosyl-L-homocysteine <=> (S)-4,5-Dihydroxypentane-2,3-dione + L-Homocysteine (R01291, EC 4.4.1.21). Catalysed by S-ribosylhomocysteine lyase: A0259_17025.
(5) L-Homocysteine => L-Cystathionine. Reaction R10305. No gene is listed for this step.
(6) L-Cystathionine <=> L-Cysteine. Reaction R01001. No gene is listed for this step.

## Further reactions
S-Adenosyl-L-methionine => S-Adenosylmethioninamine. S-Adenosyl-L-methionine + H+ <=> S-Adenosylmethioninamine + CO2 (R00178, EC 4.1.1.50). Catalysed by S-adenosylmethionine decarboxylase: A0259_04435.
S-Adenosylmethioninamine => 5'-Methylthioadenosine. S-Adenosylmethioninamine + Putrescine <=> 5'-Methylthioadenosine + Spermidine (R01920, EC 2.5.1.16). Catalysed by spermidine synthase: A0259_04440.
5'-Methylthioadenosine => 5-Methylthio-D-ribose. 5'-Methylthioadenosine + H2O <=> Adenine + 5-Methylthio-D-ribose (R01401, EC 3.2.2.9). Catalysed by adenosylhomocysteine nucleosidase: A0259_04645.
5'-Methylthioadenosine => S-Methyl-5-thio-D-ribose 1-phosphate. 5'-Methylthioadenosine + Orthophosphate <=> Adenine + S-Methyl-5-thio-D-ribose 1-phosphate (R01402, EC 2.4.2.28). Catalysed by purine-nucleoside/S-methyl-5'-thioadenosine phosphorylase / adenosine deaminase: A0259_16725.
4-Methylthio-2-oxobutanoic acid => L-Methionine. 4-Methylthio-2-oxobutanoic acid + L-Glutamate <=> L-Methionine + 2-Oxoglutarate (R07396, EC 2.6.1.57). Catalysed by aromatic-amino-acid transaminase: A0259_01880.
L-Homoserine => O-Acetyl-L-homoserine. Acetyl-CoA + L-Homoserine <=> CoA + O-Acetyl-L-homoserine (R01776, EC 2.3.1.31). Catalysed by homoserine O-succinyltransferase/O-acetyltransferase: A0259_01655.
O-Acetyl-L-homoserine => L-Homocysteine. O-Acetyl-L-homoserine + Thiosulfate + Thioredoxin + H+ <=> L-Homocysteine + Sulfite + Thioredoxin disulfide + Acetate (R02026). Catalysed by cystathionine gamma-synthase: A0259_01275.
O-Acetyl-L-homoserine => L-Cystathionine. O-Acetyl-L-homoserine + L-Cysteine <=> L-Cystathionine + Acetate (R03217, EC 2.5.1.48). Catalysed by cystathionine gamma-synthase: A0259_01275.
O-Succinyl-L-homoserine => 2-Oxobutanoate. O-Succinyl-L-homoserine + H2O <=> 2-Oxobutanoate + Succinate + Ammonia (R00999, EC 2.5.1.48). Catalysed by cystathionine gamma-synthase: A0259_01275.
2-Oxobutanoate <=> (S)-2-Aminobutanoate. (S)-2-Aminobutanoate + 2-Oxoglutarate <=> 2-Oxobutanoate + L-Glutamate (R10991, EC 2.6.1.42). Catalysed by branched-chain amino acid aminotransferase: A0259_00305.
(S)-2-Aminobutanoate => gamma-L-Glutamyl-L-2-aminobutyrate. ATP + L-Glutamate + (S)-2-Aminobutanoate <=> ADP + Orthophosphate + gamma-L-Glutamyl-L-2-aminobutyrate (R10993, EC 6.3.2.2). Catalysed by glutamate---cysteine ligase: A0259_17030.
gamma-L-Glutamyl-L-2-aminobutyrate => Ophthalmate. ATP + gamma-L-Glutamyl-L-2-aminobutyrate + Glycine <=> ADP + Orthophosphate + Ophthalmate (R10994, EC 6.3.2.3). Catalysed by glutathione synthase: A0259_18295.
O-Succinyl-L-homoserine => L-Homocysteine. O-Succinyl-L-homoserine + Hydrogen sulfide <=> L-Homocysteine + Succinate (R01288, EC 2.5.1.48). Catalysed by cystathionine gamma-synthase: A0259_01275.
L-Cysteine <=> Pyruvate. L-Cysteine + H2O <=> Hydrogen sulfide + Pyruvate + Ammonia (R00782, EC 4.4.1.13). Catalysed by cysteine-S-conjugate beta-lyase: A0259_18775; cysteine-S-conjugate beta-lyase: A0259_12135.
3-Sulfino-L-alanine => 3-Sulfinylpyruvate. 3-Sulfino-L-alanine + 2-Oxoglutarate <=> 3-Sulfinylpyruvate + L-Glutamate (R02619, EC 2.6.1.1). Catalysed by aspartate aminotransferase: A0259_08745.
Mercaptopyruvate => Pyruvate. Mercaptopyruvate + Thioredoxin <=> Hydrogen sulfide + Pyruvate + Thioredoxin disulfide (R03105, EC 2.8.1.2). Catalysed by thiosulfate/3-mercaptopyruvate sulfurtransferase: sseA (A0259_16320).
L-Cysteine <=> Mercaptopyruvate. L-Cysteine + 2-Oxoglutarate <=> Mercaptopyruvate + Glutamate (R00896, EC 2.6.1.1). Catalysed by aspartate aminotransferase: A0259_08745.
L-Cysteate <=> 3-Sulfopyruvate. L-Cysteate + 2-Oxoglutarate <=> 3-Sulfopyruvate + L-Glutamate (R02433, EC 2.6.1.1). Catalysed by aspartate aminotransferase: A0259_08745.
L-Cysteine <=> D-Cysteine (R00903, EC 5.1.1.10). Catalysed by amino-acid racemase: A0259_17815.
L-Cystine => Thiocysteine. L-Cystine + H2O <=> Pyruvate + Ammonia + Thiocysteine (R02408, EC 4.4.1.13). Catalysed by cysteine-S-conjugate beta-lyase: A0259_18775; cysteine-S-conjugate beta-lyase: A0259_12135.
L-Serine => Dehydroalanine. L-Serine <=> Dehydroalanine + H2O (R00590, EC 4.3.1.17). Catalysed by L-serine dehydratase: A0259_13160, A0259_19300, A0259_17560.
O-Phospho-L-serine <=> 3-Phosphonooxypyruvate. O-Phospho-L-serine + 2-Oxoglutarate <=> 3-Phosphonooxypyruvate + L-Glutamate (R04173, EC 2.6.1.52). Catalysed by phosphoserine aminotransferase: A0259_08640.
3-Phosphonooxypyruvate <=> 3-Phospho-D-glycerate. 3-Phospho-D-glycerate + NAD+ <=> 3-Phosphonooxypyruvate + NADH + H+ (R01513, EC 1.1.1.95). Catalysed by D-3-phosphoglycerate dehydrogenase / 2-oxoglutarate reductase: A0259_18130.
O-Phospho-L-serine => L-Cysteine. O-Phospho-L-serine + Hydrogen sulfide <=> L-Cysteine + Orthophosphate (R07274, EC 2.5.1.47). Catalysed by cysteine synthase: A0259_15810.
O-Acetyl-L-serine => S-Sulfo-L-cysteine. O-Acetyl-L-serine + Thiosulfate <=> S-Sulfo-L-cysteine + Acetate (R03132, EC 2.5.1.144). Catalysed by S-sulfo-L-cysteine synthase (O-acetyl-L-serine-dependent): cysM (A0259_15845).
L-Methionine S-oxide => L-Methionine. L-Methionine + Thioredoxin disulfide + H2O <=> L-Methionine S-oxide + Thioredoxin (R02025, EC 1.8.4.14). Catalysed by L-methionine (R)-S-oxide reductase: A0259_13270.
(2R)-3-Sulfolactate <=> 3-Sulfopyruvate. (2R)-3-Sulfolactate + NAD+ <=> 3-Sulfopyruvate + NADH + H+ (R07136, EC 1.1.1.37). Catalysed by malate dehydrogenase: A0259_19905.

## Modules complete in this genome
Cysteine biosynthesis, serine => cysteine (M00021)
Methionine biosynthesis, aspartate => homoserine => methionine (M00017)
